Enterobactin biosynthesis in Antarcticimicrobium sediminis

Class: Siderophore biosynthesis. Proteins placed by automatic annotation (unreviewed entries).

Member. Genes: E1B25_16655 (A0A4V2Z784)
  apo-[peptidyl-carrier protein] + CoA = holo-[peptidyl-carrier protein] + adenosine 3',5'-bisphosphate + H(+) [RHEA:46228]
  apo-[aryl-carrier protein] + CoA = holo-[aryl-carrier protein] + adenosine 3',5'-bisphosphate + H(+) [RHEA:48404]
